L-methionine biosynthesis via de novo pathway in Methylophaga sulfidovorans

Class: Amino-acid biosynthesis. Proteins placed by automatic annotation (unreviewed entries).

Sub-pathway: L-homoserine from L-aspartate
Step 1 of 3: aspartate kinase (EC 2.7.2.4). Genes: SAMN04488079_10339 (A0A1I3VHJ3), SAMN04488079_103200 (A0A1I3VVB4)
  L-aspartate + ATP = 4-phospho-L-aspartate + ADP [RHEA:23776]
Step 2 of 3: aspartate-semialdehyde dehydrogenase (EC 1.2.1.11). Genes: asd (SAMN04488079_103135, A0A1I3VP96)
  L-aspartate 4-semialdehyde + phosphate + NADP(+) = 4-phospho-L-aspartate + NADPH + H(+) [RHEA:24284]
Step 3 of 3: homoserine dehydrogenase (EC 1.1.1.3). Genes: SAMN04488079_10178 (A0A1I3TYT8)
  L-homoserine + NAD(+) = L-aspartate 4-semialdehyde + NADH + H(+) [RHEA:15757]

Sub-pathway: O-succinyl-L-homoserine from L-homoserine
Step 1 of 1: homoserine O-succinyltransferase (EC 2.3.1.46). Genes: metXS (SAMN04488079_11615, A0A1I4AU99)
  L-homoserine + succinyl-CoA = O-succinyl-L-homoserine + CoA [RHEA:22008]

Sub-pathway: L-homocysteine from O-succinyl-L-homoserine
Step 1 of 1. Genes: metZ (SAMN04488079_11258, A0A1I3ZWT6)
  O-succinyl-L-homoserine + hydrogen sulfide = L-homocysteine + succinate [RHEA:27826]

Sub-pathway: L-methionine from L-homocysteine (MetE route)
Step 1 of 1: 5-methyltetrahydropteroyltriglutamate--homocysteine S-methyltransferase (EC 2.1.1.14). Genes: metE (SAMN04488079_104145, A0A1I3WCX3)
  5-methyltetrahydropteroyltri-L-glutamate + L-homocysteine = tetrahydropteroyltri-L-glutamate + L-methionine [RHEA:21196]

Sub-pathway: L-methionine from L-homocysteine (MetH route)
Step 1 of 1: methionine synthase (EC 2.1.1.13). Genes: SAMN04488079_10644 (A0A1I3XFN8)
  (6S)-5-methyl-5,6,7,8-tetrahydrofolate + L-homocysteine = (6S)-5,6,7,8-tetrahydrofolate + L-methionine [RHEA:11172]
